Pathway: Other glycan degradation - Streptomyces mobaraensis
KEGG pathway smob00511
Organism: Streptomyces mobaraensis (Prokaryotes > Bacteria > Actinomycetota > Streptomyces)
Genes are placed on KEGG's reference pathway by orthology. The organism may not use every step.
Only part of this genome's gene assignments is listed here.
Class: Metabolism > Glycan biosynthesis and metabolism

Genes:
* J7W19_29635: alpha-mannosidase [K01191; EC 3.2.1.24]
* J7W19_11985: beta-N-acetylhexosaminidase [K12373; EC 3.2.1.52]
* J7W19_19995: family 20 glycosylhydrolase [K12373; EC 3.2.1.52]
